# Bacterial secretion system - Methanoplanus endosymbiosus
KEGG pathway mend03070
Organism: Methanoplanus endosymbiosus (Prokaryotes > Archaea > Methanobacteriota > Methanoplanus)
The steps and any description are KEGG's general ones. This genome's genes are matched to them by orthology.
Class: Environmental Information Processing > Membrane transport

## Genes
L6E24_02120: preprotein translocase subunit SecD [K03072]
L6E24_02125: protein translocase subunit SecF [K03074]
secY (L6E24_10270): preprotein translocase subunit SecY [K03076]
ftsY (L6E24_01130): signal recognition particle-docking protein FtsY [K03110]
L6E24_01125: signal recognition particle protein Srp54 [K03106; EC 3.6.5.4]
